Glutamate metabolism in Cellulophaga lytica DSM 7489
Subsystem of EMBL GEMs Cellulophaga lytica DSM 7489, a genome-scale metabolic model of Cellulophaga lytica DSM 7489. It holds 6 reactions and 9 genes.
The model file names no subsystems; reactions are grouped by the subsystem or pathway that their identifiers have in BiGG, VMH, KEGG or MetaCyc, so a group may be only a fragment of its pathway.

1. Glutaminase, EC 6.3.5.5
   L-Glutamine + H2O => L-Glutamate + Ammonium  (periplasm)
   Genes: CELLY_RS09155

2. Glutamine synthetase, EC 6.3.1.2
   ATP + L-Glutamate + Ammonium => ADP + L-Glutamine + H+ + Phosphate  (cytosol)
   Genes: CELLY_RS12040 or CELLY_RS12045

3. Glutaminase, EC 6.3.5.5
   L-Glutamine + H2O => L-Glutamate + Ammonium  (cytosol)
   Genes: CELLY_RS01430

4. Glutamate dehydrogenase  NAD, EC 1.4.1.4
   L-Glutamate + H2O + NAD+ => 2-Oxoglutarate + H+ + NADH + Ammonium  (cytosol)
   Genes: gdhA or CELLY_RS05840

5. Glutamate dehydrogenase (NADP), EC 1.4.1.4
   L-Glutamate + H2O + NADP+ <=> 2-Oxoglutarate + H+ + NADPH + Ammonium  (cytosol)
   Genes: gdhA or CELLY_RS10240

6. Glutamate synthase (NADPH), EC 1.4.1.13
   2-Oxoglutarate + L-Glutamine + H+ + NADPH => 2 L-Glutamate + NADP+  (cytosol)
   Genes: CELLY_RS10225 and gltB